# Protein modification > phosphorylation > protein serine/threonine phosphatase superfamily > PPM/PP2C Mn/Mg-dependent phosphatase families > clade J phosphatase

Organism: Vanilla planifolia
Source: MapMan bin assignment (PLAZA 5.0)

Genes assigned to this bin (1):
- HPP92_020348

Identifier: 18.4.25.2.10
Parent bin: Protein modification > phosphorylation > protein serine/threonine phosphatase superfamily > PPM/PP2C Mn/Mg-dependent phosphatase families
